Protoporphyrin-IX biosynthesis in Geodermatophilus siccatus

Class: Porphyrin-containing compound metabolism. Proteins placed by automatic annotation (unreviewed entries).

Sub-pathway: 5-aminolevulinate from L-glutamyl-tRNA(Glu)
Step 1 of 2: glutamyl-tRNA reductase (EC 1.2.1.70). Genes: hemA (SAMN05660642_00646, A0A1G9LYM2)
  (S)-4-amino-5-oxopentanoate + tRNA(Glu) + NADP(+) = L-glutamyl-tRNA(Glu) + NADPH + H(+) [RHEA:12344]
Step 2 of 2: glutamate-1-semialdehyde 2,1-aminomutase (EC 5.4.3.8). Genes: hemL (SAMN05660642_00641, A0A1G9LYI5)
  (S)-4-amino-5-oxopentanoate = 5-aminolevulinate [RHEA:14265]

Sub-pathway: coproporphyrinogen-III from 5-aminolevulinate
Step 1 of 4: porphobilinogen synthase (EC 4.2.1.24). Genes: SAMN05660642_00643 (A0A1G9LYD6)
  2 5-aminolevulinate = porphobilinogen + 2 H2O + H(+) [RHEA:24064]
Step 4 of 4: uroporphyrinogen decarboxylase (EC 4.1.1.37). Genes: hemE (SAMN05660642_01920, A0A1G9RGI1)
  uroporphyrinogen III + 4 H(+) = coproporphyrinogen III + 4 CO2 [RHEA:19865]
